Organism: Triticum dicoccoides
Source: MapMan bin assignment (PLAZA 5.0)

Maturase (1):
TRIDC7BG017690

CPTH factor (3):
TRIDC3AG038830, TRIDC1AG054680, TRIDC1BG062580

Factor (1):
- TRIDC1AG008190

Factor (2):
- TRIDC7AG032410
- TRIDC7BG021940

Ribonuclease (2):
- TRIDC3AG048200
- TRIDC3BG054270

Helicase (1):
TRIDC6AG046950

Basal factor (2):
- TRIDC1AG060450
- LOC119349635 (protein WHAT'S THIS FACTOR 1 homolog, chloroplastic-like)

Basal factor (1):
- LOC119312612 (DEAD-box ATP-dependent RNA helicase 3, chloroplastic-like)

Factor (1):
- TRIDC1AG037750

Factor (2):
- LOC119363379 (protein THYLAKOID ASSEMBLY 8-like, chloroplastic)
- LOC119354217 (protein THYLAKOID ASSEMBLY 8-like, chloroplastic)

Factor (1):
TRIDC7BG073840

CRS2-CAF factor complexes (4):
- TRIDC3BG006390
- LOC119268067 (CRS2-associated factor 2, chloroplastic-like)
- TRIDC3AG003910
- TRIDC3BG031670

MapMan bin: RNA processing > organelle machinery > pre-mRNA splicing > plastidial RNA splicing > group-II intron splicing
Identifier: 16.11.4.1.1
Parent bin: RNA processing > organelle machinery > pre-mRNA splicing > plastidial RNA splicing
Child terms with annotated genes: RNA processing > organelle machinery > pre-mRNA splicing > plastidial RNA splicing > group-II intron splicing > maturase (MatK) (1); RNA processing > organelle machinery > pre-mRNA splicing > plastidial RNA splicing > group-II intron splicing > cPTH splicing factor (3); RNA processing > organelle machinery > pre-mRNA splicing > plastidial RNA splicing > group-II intron splicing > splicing factor (WSL4) (1); RNA processing > organelle machinery > pre-mRNA splicing > plastidial RNA splicing > group-II intron splicing > splicing factor (PBF2) (2); RNA processing > organelle machinery > pre-mRNA splicing > plastidial RNA splicing > group-II intron splicing > ribonuclease (RNC1) (2); RNA processing > organelle machinery > pre-mRNA splicing > plastidial RNA splicing > group-II intron splicing > RNA helicase (ISE2) (1); RNA processing > organelle machinery > pre-mRNA splicing > plastidial RNA splicing > group-II intron splicing > basal splicing factor (WTF1) (2); RNA processing > organelle machinery > pre-mRNA splicing > plastidial RNA splicing > group-II intron splicing > basal splicing factor (RH3) (1); RNA processing > organelle machinery > pre-mRNA splicing > plastidial RNA splicing > group-II intron splicing > splicing factor (mTERF4) (1); RNA processing > organelle machinery > pre-mRNA splicing > plastidial RNA splicing > group-II intron splicing > splicing factor (THA8) (2); RNA processing > organelle machinery > pre-mRNA splicing > plastidial RNA splicing > group-II intron splicing > splicing factor (CRS1) (1); RNA processing > organelle machinery > pre-mRNA splicing > plastidial RNA splicing > group-II intron splicing > CRS2-CAF splicing factor complexes (4)
